# beta-Alanine metabolism - Salipiger sp. CCB-MM3
KEGG pathway yan00410
Organism: Salipiger sp. CCB-MM3 (Prokaryotes > Bacteria > Alphaproteobacteria > Salipiger)
The steps and any description are KEGG's general ones. This genome's genes are matched to them by orthology.
Class: Metabolism > Metabolism of other amino acids

[Reactions]
* 3-Oxopropanoate => Acetyl-CoA. 3-Oxopropanoate + CoA + NAD+ <=> Acetyl-CoA + CO2 + NADH + H+ (R00705, EC 1.2.1.18, 1.2.1.27). Catalysed by malonate-semialdehyde dehydrogenase (acetylating) / methylmalonate-semialdehyde dehydrogenase: AYJ57_01465.
* 3-Oxopropanoate => Acetyl-CoA. 3-Oxopropanoate + CoA + NADP+ <=> Acetyl-CoA + CO2 + NADPH + H+ (R00706, EC 1.2.1.18). Catalysed by malonate-semialdehyde dehydrogenase (acetylating) / methylmalonate-semialdehyde dehydrogenase: AYJ57_01465.
* beta-Alanine => Pantothenate. ATP + (R)-Pantoate + beta-Alanine <=> AMP + Diphosphate + Pantothenate (R02473, EC 6.3.2.1). Catalysed by pantoate--beta-alanine ligase: AYJ57_08970.
* Malonyl-CoA => Acetyl-CoA. Malonyl-CoA <=> Acetyl-CoA + CO2 (R00233, EC 4.1.1.9). Catalysed by malonyl-CoA decarboxylase: AYJ57_03555.
* 5,6-Dihydrouracil <=> 3-Ureidopropionate. 5,6-Dihydrouracil + H2O <=> 3-Ureidopropionate (R02269, EC 3.5.2.2). Catalysed by dihydropyrimidinase: AYJ57_19835, AYJ57_09750, AYJ57_23830, AYJ57_24120.
* 3-Ureidopropionate <=> beta-Alanine. 3-Ureidopropionate + H2O <=> beta-Alanine + CO2 + Ammonia (R00905, EC 3.5.1.6). Catalysed by beta-ureidopropionase / N-carbamoyl-L-amino-acid hydrolase: AYJ57_14465, AYJ57_09745, AYJ57_18885, AYJ57_23445.
* 3-Aminopropanal => beta-Alanine. 3-Aminopropanal + NAD+ + H2O <=> beta-Alanine + NADH + H+ (R00904, EC 1.2.1.3). Catalysed by aldehyde dehydrogenase (NAD+): AYJ57_22440, AYJ57_05440, AYJ57_16490, AYJ57_06430, AYJ57_24865, AYJ57_19270.
* 4-Aminobutyraldehyde => 4-Aminobutanoate. 4-Aminobutyraldehyde + NAD+ + H2O <=> 4-Aminobutanoate + NADH + H+ (R02549, EC 1.2.1.3). Catalysed by aldehyde dehydrogenase (NAD+): AYJ57_22440, AYJ57_05440, AYJ57_16490, AYJ57_06430, AYJ57_24865, AYJ57_19270.
* 1,3-Diaminopropane => 3-Aminopropanal. 1,3-Diaminopropane + Oxygen + H2O <=> 3-Aminopropanal + Ammonia + Hydrogen peroxide (R03139, EC 1.4.3.21). Catalysed by primary-amine oxidase: AYJ57_20290.
